# Predicted complex RBM45-USP9X
Organism: Homo sapiens
Complex Portal accession: CPX-11615

Components:
- RBM45 (RNA-binding protein 45, UniProt Q8IUH3)
- USP9X (Ubiquitin carboxyl-terminal hydrolase 9X, UniProt Q93008)

hu.MAP: huMAP3_02902.1
Evidence: machine learning method evidence used in automatic assertion (ECO:0008004)